IMP biosynthesis via de novo pathway in Pseudomonas aeruginosa

Class: Purine metabolism. Proteins placed by automatic annotation (unreviewed entries).

Sub-pathway: 5-amino-1-(5-phospho-D-ribosyl)imidazole-4-carboxamide from 5-amino-1-(5-phospho-D-ribosyl)imidazole-4-carboxylate
Step 1 of 2: phosphoribosylaminoimidazolesuccinocarboxamide synthase (EC 6.3.2.6). Genes: purC (DT376_14290, Q58CH1)
  5-amino-1-(5-phospho-D-ribosyl)imidazole-4-carboxylate + L-aspartate + ATP = (2S)-2-[5-amino-1-(5-phospho-beta-D-ribosyl)imidazole-4-carboxamido]succinate + ADP + phosphate + 2 H(+) [RHEA:22628]
